One subsystem of Path2Models BMID000000140504, a genome-scale metabolic model of Theileria parva strain Muguga: 4 reactions and 4 genes.
The model assigns no subsystems; reactions are grouped by the KEGG pathway of their KEGG reaction, so a group may be only a fragment of its pathway. Arrows are two-way because the pipeline did not curate directions.

1. UDP-N-acetyl-D-glucosamine:N-acetyl-D-glucosaminyl diphosphodolichol N-acetyl-D-glucosaminyltransferase, EC 2.4.1.141
   H(+) + UDP + N,N'-Diacetylchitobiosyldiphosphodolichol <=> UDP-N-acetyl-alpha-D-glucosamine(2-) + N-Acetyl-D-glucosaminyldiphosphodolichol  (intracellular)
   Genes: Alg13 [TP02_0515]
   KEGG R04494, R05970

2. UDP-N-acetyl-D-glucosamine:dolichyl-phosphate N-acetyl-D-glucosamine phosphotransferase, EC 2.7.8.15
   UDP-N-acetyl-alpha-D-glucosamine(2-) + Dolichyl phosphate <=> UMP(2-) + N-Acetyl-D-glucosaminyldiphosphodolichol  (intracellular)
   Genes: alg7 [TP01_0118]
   KEGG R01007, R05969

3. GDPmannose:dolichyl-phosphate O-beta-D-mannosyltransferase, EC 2.4.1.83
   H(+) + GDP-alpha-D-mannose + Dolichyl phosphate <=> Dolichyl phosphate D-mannose + GDP(2-)  (intracellular)
   Genes: DPM1 [TP02_0741]
   KEGG R01009

4. R06264_c, EC 2.4.1.-, 2.4.1.256
   Dolichyl phosphate + MNXM9308 <=> Dolichyl beta-D-glucosyl phosphate + MNXM9258  (intracellular)
   Genes: TpMuguga_01g01227 [TP01_1227]
   KEGG R06264

Genes: Alg13, DPM1, alg7, TpMuguga_01g01227

Subsystem: N-Glycan biosynthesis